Organism: Oxynema aestuarii AP17. Proteins placed by automatic annotation (unreviewed entries).

Sub-pathway: CO(2) and NH(3) from urea (urease route)
Step 1 of 1: urease (EC 3.5.1.5). Genes: ureA (HCG48_12550, A0A6H1TXL6), ureC (HCG48_12465, A0A6H1TYL1), ureB (HCG48_12545, A0A6H1TZG4)
  urea + 2 H2O + H(+) = hydrogencarbonate + 2 NH4(+) [RHEA:20557]

Pathway: urea degradation (nitrogen metabolism) in Oxynema aestuarii AP17.
